Citric acid cycle in Lactobacillus murinus ERR2221126
Subsystem of AGORA2 Lactobacillus murinus ERR2221126, a genome-scale metabolic model of Lactobacillus murinus ERR2221126, version 2.01. It holds 7 reactions and 3 genes.
Reactions are grouped by the subsystem they have in other AGORA2 strains.

1. malic enzyme (NAD), EC 1.1.1.38
   L-malate + NAD+ -> CO2 + NADH + Pyruvate  (cytoplasm)
   Genes: ERR2221126.contigs.RAST.CDS.964

2. phosphoenolpyruvate carboxykinase, EC 4.1.1.49
   ATP + Oxaloacetate <-> ADP + CO2 + Phosphoenolpyruvate  (cytoplasm)
   Genes: ERR2221126.contigs.RAST.CDS.853

3. fumarate reductase, EC 1.3.99.1
   Fumarate + Menaquinol 8 -> Menaquinone 8 + Succinate  (cytoplasm)
   Genes: ERR2221126.contigs.RAST.CDS.1043 and unknown genes

4. succinate dehydrogenase, EC 1.3.5.2
   FAD + Succinate <-> FADH2 + Fumarate  (cytoplasm)
   Genes: ERR2221126.contigs.RAST.CDS.1043

5. fumarate reductase, EC 1.3.99.1
   2-Demethylmenaquinol 8 + Fumarate -> 2-Demethylmenaquinone 8 + Succinate  (cytoplasm)
   Genes: unknown genes and ERR2221126.contigs.RAST.CDS.1043 and unknown genes

6. succinate dehydrogenase (irreversible), EC 1.3.5.2
   Ubiquinone-8 + Succinate -> Fumarate + Ubiquinol-8  (cytoplasm)
   Genes: unknown genes and ERR2221126.contigs.RAST.CDS.1043 and unknown genes

7. fumarate reductase, EC 1.3.99.1
   Fumarate + Ubiquinol-8 -> Ubiquinone-8 + Succinate  (cytoplasm)

Genes: ERR2221126.contigs.RAST.CDS.1043, ERR2221126.contigs.RAST.CDS.964, ERR2221126.contigs.RAST.CDS.853